Organism: Monilinia fructigena. Proteins placed by automatic annotation (unreviewed entries).

Sub-pathway: (S)-dihydroorotate from bicarbonate
Step 2 of 3: aspartate carbamoyltransferase (EC 2.1.3.2); carbamoyl-phosphate synthase (glutamine-hydrolyzing) (EC 6.3.5.5); dihydroorotase (EC 3.5.2.3); carbamoyl-phosphate synthase (ammonia) (EC 6.3.4.16); glutaminase (EC 3.5.1.2). Genes: DID88_003165 (A0A395IUI9)
  carbamoyl phosphate + L-aspartate = N-carbamoyl-L-aspartate + phosphate + H(+) [RHEA:20013]
  hydrogencarbonate + L-glutamine + 2 ATP + H2O = carbamoyl phosphate + L-glutamate + 2 ADP + phosphate + 2 H(+) [RHEA:18633]
  (S)-dihydroorotate + H2O = N-carbamoyl-L-aspartate + H(+) [RHEA:24296]
  hydrogencarbonate + NH4(+) + 2 ATP = carbamoyl phosphate + 2 ADP + phosphate + 2 H(+) [RHEA:18029]
  L-glutamine + H2O = L-glutamate + NH4(+) [RHEA:15889]

Sub-pathway: UMP from orotate
Step 1 of 2: orotate phosphoribosyltransferase (EC 2.4.2.10). Genes: DID88_005831 (A0A395J670)
  orotidine 5'-phosphate + diphosphate = orotate + 5-phospho-alpha-D-ribose 1-diphosphate [RHEA:10380]

Not placed at a step:
Member: dihydroorotate oxidase (fumarate) (EC 1.3.98.1). Genes: DID88_010159 (A0A395ILU4)
  (S)-dihydroorotate + fumarate = orotate + succinate [RHEA:30059]
Other members. Genes: DID88_004792 (A0A395IQ00), DID88_000965 (A0A395IYP2)

Pathway: UMP biosynthesis via de novo pathway (pyrimidine metabolism) in Monilinia fructigena.
